Glycolysis in Paenibacillus pectinilyticus

Class: Carbohydrate degradation. Proteins placed by automatic annotation (unreviewed entries).

Sub-pathway: D-glyceraldehyde 3-phosphate and glycerone phosphate from D-glucose
Step 2 of 4: glucose-6-phosphate isomerase (EC 5.3.1.9). Genes: pgi (A8709_04550, A0A1C0ZSD3)
  alpha-D-glucose 6-phosphate = beta-D-fructose 6-phosphate [RHEA:11816]
Step 3 of 4: 6-phosphofructokinase (EC 2.7.1.11). Genes: pfkA (A8709_29275, A0A1C0ZV24)
  beta-D-fructose 6-phosphate + ATP = beta-D-fructose 1,6-bisphosphate + ADP + H(+) [RHEA:16109]

Sub-pathway: D-glyceraldehyde 3-phosphate from glycerone phosphate
Step 1 of 1: triose-phosphate isomerase (EC 5.3.1.1). Genes: tpiA (A8709_09210, A0A1C1A5N3)
  D-glyceraldehyde 3-phosphate = dihydroxyacetone phosphate [RHEA:18585]

Sub-pathway: pyruvate from D-glyceraldehyde 3-phosphate
Step 2 of 5: phosphoglycerate kinase (EC 2.7.2.3). Genes: pgk (A8709_09205, A0A1C1A5F9)
  (2R)-3-phosphoglycerate + ATP = (2R)-3-phospho-glyceroyl phosphate + ADP [RHEA:14801]
Step 3 of 5: phosphoglycerate mutase (2,3-diphosphoglycerate-dependent) (EC 5.4.2.11); phosphoglycerate mutase (2,3-diphosphoglycerate-independent) (EC 5.4.2.12). Genes: gpmA (A8709_03615, A0A1C0ZZ13), gpmI (A8709_09215, A0A1C1A5G1)
  (2R)-2-phosphoglycerate = (2R)-3-phosphoglycerate [RHEA:15901]
Step 4 of 5: phosphopyruvate hydratase (EC 4.2.1.11). Genes: eno (A8709_09220, A0A1C1A5H3)
  (2R)-2-phosphoglycerate = phosphoenolpyruvate + H2O [RHEA:10164]
Step 5 of 5: pyruvate kinase (EC 2.7.1.40). Genes: A8709_27850 (A0A1C0ZUB5), A8709_09520 (A0A1C1A5M4)
  pyruvate + ATP = phosphoenolpyruvate + ADP + H(+) [RHEA:18157]

Not placed at a step:
Other members. Genes: A8709_18385 (A0A1C0ZZK1)
